L-histidine degradation into L-glutamate in Salmonella enterica subsp. enterica serovar Poona

Class: Amino-acid degradation. Proteins placed by automatic annotation (unreviewed entries).

Other members. Genes: C9F07_26860 (A0A4Z0L0R5)
